Organism: Pseudoxanthomonas suwonensis. Proteins placed by automatic annotation (unreviewed entries).

Sub-pathway: heme O from protoheme
Step 1 of 1: heme o synthase (EC 2.5.1.141). Genes: cyoE (WQ53_06920, A0A0E3Z181)
  heme b + (2E,6E)-farnesyl diphosphate + H2O = Fe(II)-heme o + diphosphate [RHEA:28070]

Pathway: heme O biosynthesis (porphyrin-containing compound metabolism) in Pseudoxanthomonas suwonensis.
